Organism: Chloropicon primus. Proteins placed by automatic annotation (unreviewed entries).

Member: glutathione gamma-glutamate hydrolase (EC 3.4.19.13); gamma-glutamyltransferase (EC 2.3.2.2). Genes: A3770_05p36330 (A0A5B8MNJ6)
  an S-substituted glutathione + H2O = an S-substituted L-cysteinylglycine + L-glutamate [RHEA:59468]
  an N-terminal (5-L-glutamyl)-[peptide] + an alpha-amino acid = 5-L-glutamyl amino acid + an N-terminal L-alpha-aminoacyl-[peptide] [RHEA:23904]
  glutathione + H2O = L-cysteinylglycine + L-glutamate [RHEA:28807]

Pathway: glutathione metabolism (sulfur metabolism) in Chloropicon primus.
